MapMan bin: Photosynthesis > photophosphorylation > chlororespiration > non-heme diiron quinol oxidase (PTOX)
Species: Asparagus officinalis
Database: MapMan bin assignment (PLAZA 5.0)
Identifier: 1.1.8.2
Parent bin: Photosynthesis > photophosphorylation > chlororespiration

Genes assigned to this bin (1):
- evm.TU.AsparagusV1_05.3202.V1.1
